Organism: Gemmatirosa kalamazoonensis KBS708, genome GCF_000522985.1 (Other_Bacteria); 6 of 8 orthologous groups of one pathway present.

- PlsC, 1-acyl-sn-glycerol-3-phosphate acyltransferase (COG0204; EC 2.3.1.51): J421_RS00420 (WP_025409179.1, 267 aa), J421_RS15095 (WP_104022658.1, 257 aa), J421_RS24735 (WP_025413797.1, 459 aa)
  a 1-acyl-sn-glycero-3-phosphate + an acyl-CoA = a 1,2-diacyl-sn-glycero-3-phosphate + CoA
- CdsA, CDP-diglyceride synthetase (COG0575; EC 2.7.7.41): J421_RS17145 (WP_025412406.1, 288 aa)
  a 1,2-diacyl-sn-glycero-3-phosphate + CTP + H(+) = a CDP-1,2-diacyl-sn-glycerol + diphosphate
- Cls, Phosphatidylserine/phosphatidylglycerophosphate/cardiolipin synthase (COG1502; EC 2.7.8.8): J421_RS08820 (WP_025410812.1, 491 aa), J421_RS20225 (WP_025412993.1, 423 aa), J421_RS22335 (WP_025413402.1, 438 aa), J421_RS31950 (WP_158508634.1, 439 aa)
  a CDP-1,2-diacyl-sn-glycerol + L-serine = a 1,2-diacyl-sn-glycero-3-phospho-L-serine + CMP + H(+)
- Psd, Phosphatidylserine decarboxylase (COG0688; EC 4.1.1.65): J421_RS16980 (WP_025412374.1, 215 aa)
  a 1,2-diacyl-sn-glycero-3-phospho-L-serine + H(+) = a 1,2-diacyl-sn-glycero-3-phosphoethanolamine + CO2
- PgsA, Phosphatidylglycerophosphate synthase (COG0558; EC 2.7.8.5): J421_RS14460 (WP_025411893.1, 228 aa), J421_RS18145 (WP_025412596.1, 238 aa), J421_RS21190 (WP_025413178.1, 189 aa)
  a CDP-1,2-diacyl-sn-glycerol + sn-glycerol 3-phosphate = a 1,2-diacyl-sn-glycero-3-phospho-(1'-sn-glycero-3'-phosphate) + CMP + H(+)
- PgpB, Membrane-associated phospholipid phosphatase (COG0671; EC 3.1.3.27): J421_RS04420 (WP_025409961.1, 394 aa), J421_RS06685 (WP_025410400.1, 517 aa), J421_RS08485 (WP_025410752.1, 271 aa), J421_RS09770 (WP_025411001.1, 244 aa)
  a 1,2-diacyl-sn-glycero-3-phospho-(1'-sn-glycero-3'-phosphate) + H2O = a 1,2-diacyl-sn-glycero-3-phospho-(1'-sn-glycerol) + phosphate
Not found in this genome: PlsB (COG2937), PgpA (COG1267)

Pathway or system: Phospholipid biosynthesis.
